Riboflavin biosynthesis in Xenorhabdus khoisanae

Class: Cofactor biosynthesis. Proteins placed by automatic annotation (unreviewed entries).

Sub-pathway: 2-hydroxy-3-oxobutyl phosphate from D-ribulose 5-phosphate
Step 1 of 1: 3,4-dihydroxy-2-butanone-4-phosphate synthase (EC 4.1.99.12). Genes: ribB (AB204_14000, A0A0J5FQZ1)
  D-ribulose 5-phosphate = (2S)-2-hydroxy-3-oxobutyl phosphate + formate + H(+) [RHEA:18457]

Sub-pathway: 5-amino-6-(D-ribitylamino)uracil from GTP
Step 1 of 4: GTP cyclohydrolase II (EC 3.5.4.25). Genes: AB204_16925 (A0A0J5FNV9), ribA (AB204_07040, A0A0J5FU59)
  GTP + 4 H2O = 2,5-diamino-6-hydroxy-4-(5-phosphoribosylamino)-pyrimidine + formate + 2 phosphate + 3 H(+) [RHEA:23704]
Step 2 of 4: diaminohydroxyphosphoribosylaminopyrimidine deaminase (EC 3.5.4.26); 5-amino-6-(5-phosphoribosylamino)uracil reductase (EC 1.1.1.193). Genes: ribD (AB204_05435, A0A0J5FV66)
  2,5-diamino-6-hydroxy-4-(5-phosphoribosylamino)-pyrimidine + H2O + H(+) = 5-amino-6-(5-phospho-D-ribosylamino)uracil + NH4(+) [RHEA:21868]
  5-amino-6-(5-phospho-D-ribitylamino)uracil + NADP(+) = 5-amino-6-(5-phospho-D-ribosylamino)uracil + NADPH + H(+) [RHEA:17845]

Sub-pathway: riboflavin from 2-hydroxy-3-oxobutyl phosphate and 5-amino-6-(D-ribitylamino)uracil
Step 1 of 2: 6,7-dimethyl-8-ribityllumazine synthase (EC 2.5.1.78). Genes: ribH (AB204_05440, A0A0J5FVE0)
  (2S)-2-hydroxy-3-oxobutyl phosphate + 5-amino-6-(D-ribitylamino)uracil = 6,7-dimethyl-8-(1-D-ribityl)lumazine + phosphate + 2 H2O + H(+) [RHEA:26152]
Step 2 of 2: riboflavin synthase (EC 2.5.1.9). Genes: AB204_15850 (A0A0J5FPF2), AB204_18035 (A0A0J5IKM9)
  2 6,7-dimethyl-8-(1-D-ribityl)lumazine + H(+) = 5-amino-6-(D-ribitylamino)uracil + riboflavin [RHEA:20772]
